# Glycine, serine and threonine metabolism - Aeromonas rivuli
KEGG pathway ariv00260
Organism: Aeromonas rivuli (Prokaryotes > Bacteria > other Gammaproteobacteria > Aeromonas)
Derived from the reference map by orthology, which does not show that the pathway is active here.
Class: Metabolism > Amino acid metabolism

Threonine biosynthesis, aspartate => homoserine => threonine (module M00018, complete in this genome)
(1) L-Aspartate => 4-Phospho-L-aspartate. ATP + L-Aspartate <=> ADP + 4-Phospho-L-aspartate (R00480, EC 2.7.2.4). Catalysed by aspartate kinase: KYK33_03235, lysC (KYK33_11780); bifunctional aspartokinase / homoserine dehydrogenase 1: thrA (KYK33_06700); bifunctional aspartokinase / homoserine dehydrogenase 2: KYK33_17780.
(2) 4-Phospho-L-aspartate => L-Aspartate 4-semialdehyde. L-Aspartate 4-semialdehyde + Orthophosphate + NADP+ <=> 4-Phospho-L-aspartate + NADPH + H+ (R02291, EC 1.2.1.11). Catalysed by aspartate-semialdehyde dehydrogenase: KYK33_08555, asd (KYK33_09055).
(3) L-Aspartate 4-semialdehyde <=> L-Homoserine. L-Homoserine + NAD+ <=> L-Aspartate 4-semialdehyde + NADH + H+ (R01773, EC 1.1.1.3). Catalysed by bifunctional aspartokinase / homoserine dehydrogenase 1: thrA; bifunctional aspartokinase / homoserine dehydrogenase 2: KYK33_17780. Alternatively: L-Homoserine + NADP+ <=> L-Aspartate 4-semialdehyde + NADPH + H+ (R01775, EC 1.1.1.3). Catalysed by bifunctional aspartokinase / homoserine dehydrogenase 1: thrA; bifunctional aspartokinase / homoserine dehydrogenase 2: KYK33_17780.
(4) L-Homoserine => O-Phospho-L-homoserine. ATP + L-Homoserine <=> ADP + O-Phospho-L-homoserine (R01771, EC 2.7.1.39). Catalysed by homoserine kinase: thrB (KYK33_06705).
(5) O-Phospho-L-homoserine => L-Threonine. O-Phospho-L-homoserine + H2O <=> L-Threonine + Orthophosphate (R01466, EC 4.2.3.1). Catalysed by threonine synthase: thrC (KYK33_06710).

Serine biosynthesis, glycerate-3P => serine (module M00020, complete in this genome)
(1) 3-Phospho-D-glycerate <=> 3-Phosphonooxypyruvate. 3-Phospho-D-glycerate + NAD+ <=> 3-Phosphonooxypyruvate + NADH + H+ (R01513, EC 1.1.1.95). Catalysed by D-3-phosphoglycerate dehydrogenase / 2-oxoglutarate reductase: KYK33_06440, serA (KYK33_12360).
(2) 3-Phosphonooxypyruvate <=> O-Phospho-L-serine. O-Phospho-L-serine + 2-Oxoglutarate <=> 3-Phosphonooxypyruvate + L-Glutamate (R04173, EC 2.6.1.52). Catalysed by phosphoserine aminotransferase: serC (KYK33_10550).
(3) O-Phospho-L-serine => L-Serine. O-Phospho-L-serine + H2O <=> L-Serine + Orthophosphate (R00582, EC 3.1.3.3). Catalysed by phosphoserine phosphatase: serB (KYK33_03390).

Glycine cleavage system (module M00621, complete in this genome)
(1) Glycine + Lipoylprotein <=> [Protein]-S8-aminomethyldihydrolipoyllysine + CO2 (R03425, EC 1.4.4.2). Catalysed by glycine cleavage system P protein (glycine dehydrogenase): gcvP (KYK33_12140).
(2) [Protein]-S8-aminomethyldihydrolipoyllysine + Tetrahydrofolate <=> Dihydrolipoylprotein + 5,10-Methylenetetrahydrofolate + Ammonia (R04125, EC 2.1.2.10). Catalysed by glycine cleavage system T protein (aminomethyltransferase): gcvT (KYK33_12150).
(3) Dihydrolipoylprotein => Lipoylprotein. Dihydrolipoylprotein + NAD+ <=> Lipoylprotein + NADH + H+ (R03815, EC 1.8.1.4). Catalysed by dihydrolipoyl dehydrogenase: lpdA (KYK33_02625).
(4) From the substrate of step 2: Glycine + Tetrahydrofolate => Ammonia + 5,10-Methylenetetrahydrofolate. Glycine + Tetrahydrofolate + NAD+ <=> 5,10-Methylenetetrahydrofolate + Ammonia + CO2 + NADH + H+ (R01221, EC 1.4.1.27). Catalysed by glycine cleavage system P protein (glycine dehydrogenase): gcvP; dihydrolipoyl dehydrogenase: lpdA; glycine cleavage system T protein (aminomethyltransferase): gcvT; glycine cleavage system H protein: gcvH (KYK33_12145).

Further reactions
* Glycine <=> L-Serine. 5,10-Methylenetetrahydrofolate + Glycine + H2O <=> Tetrahydrofolate + L-Serine (R00945, EC 2.1.2.1). Catalysed by glycine hydroxymethyltransferase: KYK33_05455.
* L-Serine => Pyruvate. L-Serine <=> Pyruvate + Ammonia (R00220, EC 4.3.1.17, 4.3.1.19). Catalysed by L-serine dehydratase: KYK33_09305, KYK33_09310; threonine dehydratase: ilvA (KYK33_00580).
* Glycine <=> L-2-Amino-3-oxobutanoic acid. Acetyl-CoA + Glycine <=> CoA + L-2-Amino-3-oxobutanoic acid (R00371, EC 2.3.1.29). Catalysed by glycine C-acetyltransferase: KYK33_19625.
* Glycine <=> L-Allothreonine. L-Allothreonine <=> Glycine + Acetaldehyde (R06171, EC 4.1.2.49). Catalysed by L-allo-threonine aldolase: ltaE (KYK33_08245).
* L-Allothreonine => L-2-Amino-3-oxobutanoic acid. L-Allothreonine + NADP+ <=> L-2-Amino-3-oxobutanoic acid + NADPH + H+ (R10851, EC 1.1.1.381). Catalysed by 3-hydroxy acid dehydrogenase / malonic semialdehyde reductase: KYK33_01580.
* L-Threonine => 2-Oxobutanoate. L-Threonine <=> 2-Oxobutanoate + Ammonia (R00996, EC 4.3.1.19). Catalysed by threonine dehydratase: ilvA.
* L-Threonine => L-2-Amino-3-oxobutanoic acid. L-Threonine + NAD+ <=> L-2-Amino-3-oxobutanoic acid + NADH + H+ (R01465, EC 1.1.1.103). Catalysed by threonine 3-dehydrogenase: tdh (KYK33_19630).
* L-Serine <=> D-Serine (R00589, EC 5.1.1.10). Catalysed by amino-acid racemase: KYK33_03855; amino-acid racemase: alr (KYK33_11915).
* L-Serine => Phosphatidylserine. CDP-diacylglycerol + L-Serine <=> CMP + Phosphatidylserine (R01800, EC 2.7.8.8). Catalysed by CDP-diacylglycerol---serine O-phosphatidyltransferase: pssA (KYK33_18700).
* L-Serine => L-Tryptophan. L-Serine + Indoleglycerol phosphate <=> L-Tryptophan + D-Glyceraldehyde 3-phosphate + H2O (R02722, EC 4.2.1.20). Catalysed by tryptophan synthase alpha chain: trpA (KYK33_07060); tryptophan synthase beta chain: trpB (KYK33_07065).
* D-Glycerate <=> Hydroxypyruvate. D-Glycerate + NAD+ <=> Hydroxypyruvate + NADH + H+ (R01388, EC 1.1.1.29). Catalysed by glycerate dehydrogenase: KYK33_15665.
* D-Glycerate => 2-Phospho-D-glycerate. D-Glycerate + ATP <=> 2-Phospho-D-glycerate + ADP (R08572, EC 2.7.1.165). Catalysed by glycerate 2-kinase: KYK33_17455.
* 2-Phospho-D-glycerate <=> 3-Phospho-D-glycerate (R01518, EC 5.4.2.12). Catalysed by 2,3-bisphosphoglycerate-independent phosphoglycerate mutase: gpmM (KYK33_18665).

Modules complete in this genome
* Serine biosynthesis, glycerate-3P => serine (M00020)
* Threonine biosynthesis, aspartate => homoserine => threonine (M00018)
* Glycine cleavage system (M00621)
